# Amino sugar and nucleotide sugar metabolism - Spirosoma radiotolerans
KEGG pathway srd00520
Organism: Spirosoma radiotolerans (Prokaryotes > Bacteria > Bacteroidota > Spirosoma)
Derived from the reference map by orthology, which does not show that the pathway is active here.
Only part of this genome's gene assignments is listed here.
Class: Metabolism > Glycan biosynthesis and metabolism

UDP-Glc biosynthesis, Glc => UDP-Glc (module M00549, complete in this genome)
(1) alpha-D-Glucose => alpha-D-Glucose 6-phosphate. ATP + alpha-D-Glucose <=> ADP + alpha-D-Glucose 6-phosphate (R01786, EC 2.7.1.2). Catalysed by glucokinase: SD10_05230, SD10_08570, SD10_08810, SD10_27895.
(2) alpha-D-Glucose 6-phosphate <=> D-Glucose 1-phosphate. D-Glucose 1-phosphate <=> alpha-D-Glucose 6-phosphate (R00959, EC 5.4.2.2). Catalysed by phosphoglucomutase: SD10_16870.
(3) D-Glucose 1-phosphate <=> UDP-glucose. UTP + D-Glucose 1-phosphate <=> Diphosphate + UDP-glucose (R00289, EC 2.7.7.9). Catalysed by UTP--glucose-1-phosphate uridylyltransferase: SD10_02780.

GDP-D-Rha4N biosynthesis, Fru-6P => GDP-D-Rha4N (module M01006, complete in this genome)
(1) D-Fructose 6-phosphate <=> D-Mannose 6-phosphate. D-Mannose 6-phosphate <=> D-Fructose 6-phosphate (R00772, EC 5.3.1.8). Catalysed by mannose-6-phosphate isomerase: SD10_04860.
(2) D-Mannose 6-phosphate <=> D-Mannose 1-phosphate (R01818, EC 5.4.2.8). Catalysed by phosphomannomutase: SD10_15040.
(3) D-Mannose 1-phosphate <=> GDP-mannose. GTP + D-Mannose 1-phosphate <=> Diphosphate + GDP-mannose (R00885, EC 2.7.7.13). Catalysed by mannose-1-phosphate guanylyltransferase: SD10_26155.
(4) GDP-mannose => GDP-4-dehydro-6-deoxy-D-mannose. GDP-mannose <=> GDP-4-dehydro-6-deoxy-D-mannose + H2O (R00888, EC 4.2.1.47). Catalysed by GDPmannose 4,6-dehydratase: SD10_00515, SD10_27910.
(5) GDP-4-dehydro-6-deoxy-D-mannose => GDP-4-amino-4,6-dideoxy-alpha-D-mannose. GDP-4-amino-4,6-dideoxy-alpha-D-mannose + 2-Oxoglutarate <=> GDP-4-dehydro-6-deoxy-D-mannose + L-Glutamate (R10460, EC 2.6.1.102). Catalysed by perosamine synthetase: SD10_11595.

UDP-GlcA/GalA biosynthesis, UDP-Glc => UDP-GlcA => UDP-GalA (module M00999, complete in this genome)
(1) UDP-glucose => UDP-glucuronate. UDP-glucose + H2O + 2 NAD+ <=> UDP-glucuronate + 2 NADH + 2 H+ (R00286, EC 1.1.1.22). Catalysed by UDPglucose 6-dehydrogenase: SD10_19610.
(2) UDP-glucuronate <=> UDP-D-galacturonate (R01385, EC 5.1.3.6). Catalysed by UDP-glucuronate 4-epimerase: SD10_21295.

UDP-Galf biosynthesis, UDP-Glc => UDP-Galf (module M01004, complete in this genome)
(1) UDP-glucose <=> UDP-alpha-D-galactose (R00291, EC 5.1.3.2). Catalysed by UDP-glucose 4-epimerase: SD10_20540, SD10_25075.
(2) UDP-alpha-D-galactose <=> UDP-alpha-D-galactofuranose (R00505, EC 5.4.99.9). Catalysed by UDP-galactopyranose mutase: SD10_07700.

UDP-MurNAc biosynthesis, Fru-6P => UDP-MurNAc (module M00995, partly present)
(1) D-Fructose 6-phosphate => D-Glucosamine 6-phosphate. L-Glutamine + D-Fructose 6-phosphate <=> L-Glutamate + D-Glucosamine 6-phosphate (R00768, EC 2.6.1.16). Catalysed by glutamine---fructose-6-phosphate transaminase (isomerizing): SD10_24070.
(2) D-Glucosamine 6-phosphate <=> alpha-D-Glucosamine 1-phosphate. Reaction R02060.
(3) alpha-D-Glucosamine 1-phosphate => N-Acetyl-alpha-D-glucosamine 1-phosphate. Reaction R05332.
(4) N-Acetyl-alpha-D-glucosamine 1-phosphate => UDP-N-acetyl-alpha-D-glucosamine. Reaction R00416.
(5) UDP-N-acetyl-alpha-D-glucosamine => UDP-N-acetyl-3-(1-carboxyvinyl)-D-glucosamine. Phosphoenolpyruvate + UDP-N-acetyl-alpha-D-glucosamine <=> UDP-N-acetyl-3-(1-carboxyvinyl)-D-glucosamine + Orthophosphate (R00660, EC 2.5.1.7). Catalysed by UDP-N-acetylglucosamine 1-carboxyvinyltransferase: SD10_03360.
(6) UDP-N-acetyl-3-(1-carboxyvinyl)-D-glucosamine => UDP-N-acetylmuramate. UDP-N-acetylmuramate + NAD+ <=> UDP-N-acetyl-3-(1-carboxyvinyl)-D-glucosamine + NADH + H+ (R03191, EC 1.3.1.98). Catalysed by UDP-N-acetylmuramate dehydrogenase: SD10_27900. Alternatively: UDP-N-acetylmuramate + NADP+ <=> UDP-N-acetyl-3-(1-carboxyvinyl)-D-glucosamine + NADPH + H+ (R03192, EC 1.3.1.98). Catalysed by UDP-N-acetylmuramate dehydrogenase: SD10_27900.

Further reactions
- 1,6-Anhydro-N-acetyl-beta-muramate => N-Acetylmuramic acid 6-phosphate. ATP + 1,6-Anhydro-N-acetyl-beta-muramate + H2O <=> ADP + N-Acetylmuramic acid 6-phosphate (R12755, EC 2.7.1.170). Catalysed by anhydro-N-acetylmuramic acid kinase: SD10_25650.
- alpha-D-Galactose => alpha-D-Galactose 1-phosphate. ATP + alpha-D-Galactose <=> ADP + alpha-D-Galactose 1-phosphate (R01092, EC 2.7.1.6). Catalysed by galactokinase: SD10_17060, SD10_18235.
- D-Glucuronate => D-Glucuronate 1-phosphate. ATP + D-Glucuronate <=> ADP + D-Glucuronate 1-phosphate (R01476, EC 2.7.1.43). Catalysed by glucuronokinase: SD10_02775.
- D-Glucosamine 6-phosphate => D-Fructose 6-phosphate. D-Glucosamine 6-phosphate + H2O <=> D-Fructose 6-phosphate + Ammonia (R00765, EC 3.5.99.6). Catalysed by glucosamine-6-phosphate deaminase: SD10_08405, SD10_11555, SD10_27740.
- UDP-N-acetyl-alpha-D-glucosamine <=> UDP-N-acetyl-D-mannosamine (R00420, EC 5.1.3.14). Catalysed by UDP-N-acetylglucosamine 2-epimerase (non-hydrolysing): SD10_20560.
- Chitin => N-Acetyl-D-glucosamine. Chitin + H2O <=> N-Acetyl-D-glucosamine + Chitin (R01206, EC 3.2.1.14). Catalysed by chitinase: SD10_06940, SD10_12695.
- N-Acetyl-D-glucosamine <=> N-Acetyl-D-mannosamine (R01207, EC 5.1.3.8). Catalysed by N-acylglucosamine 2-epimerase: SD10_23340.
- N-Acetyl-D-glucosamine 6-phosphate => D-Glucosamine 6-phosphate. N-Acetyl-D-glucosamine 6-phosphate + H2O <=> D-Glucosamine 6-phosphate + Acetate (R02059, EC 3.5.1.25). Catalysed by N-acetylglucosamine-6-phosphate deacetylase: SD10_08410, SD10_15690.
- Chitin => Chitobiose. Chitin + H2O <=> Chitobiose + Chitin (R02334, EC 3.2.1.14). Catalysed by chitinase: SD10_06940, SD10_12695.
- Chitobiose => N-Acetyl-D-glucosamine. Chitobiose + H2O <=> 2 N-Acetyl-D-glucosamine (R00022, EC 3.2.1.52). Catalysed by beta-N-acetylhexosaminidase: SD10_02710, SD10_26020; hexosaminidase: SD10_02140, SD10_04080, SD10_05235, SD10_11615, SD10_12010, SD10_16755.
- N-Acetylmuramic acid 6-phosphate <=> N-Acetyl-D-glucosamine 6-phosphate. (R)-Lactate + N-Acetyl-D-glucosamine 6-phosphate <=> N-Acetylmuramic acid 6-phosphate + H2O (R08555, EC 4.2.1.126). Catalysed by N-acetylmuramic acid 6-phosphate etherase: SD10_23345.
- alpha-D-Glucose 6-phosphate <=> beta-D-Fructose 6-phosphate (R02740, EC 5.3.1.9). Catalysed by glucose-6-phosphate isomerase: pgi (SD10_05880).
- alpha-D-Glucose 6-phosphate <=> D-Fructose 6-phosphate (R13199, EC 5.3.1.9). Catalysed by glucose-6-phosphate isomerase: pgi.
- D-Glucose 1-phosphate => dTDP-glucose. dTTP + D-Glucose 1-phosphate <=> Diphosphate + dTDP-glucose (R02328, EC 2.7.7.24). Catalysed by glucose-1-phosphate thymidylyltransferase: SD10_25065.
- 1,4-beta-D-Xylan => D-Xylose. D-Xylose + 1,4-beta-D-Xylan <=> 1,4-beta-D-Xylan + H2O (R01433, EC 3.2.1.37). Catalysed by xylan 1,4-beta-xylosidase: SD10_01815, SD10_11540, SD10_18685, SD10_19980, SD10_24485.
- UDP-L-arabinose <=> UDP-L-arabinofuranose (R09009, EC 5.4.99.9). Catalysed by UDP-galactopyranose mutase: SD10_07700.
- Arabinan => L-Arabinose. Arabinan + H2O <=> Arabinan + L-Arabinose (R01762, EC 3.2.1.55). Catalysed by alpha-L-arabinofuranosidase: SD10_15925.
- GDP-mannose <=> GDP-L-galactose (R00889, EC 5.1.3.18). Catalysed by GDP-D-mannose 3', 5'-epimerase: SD10_05100.
- GDP-mannose <=> GDP-L-gulose (R07672, EC 5.1.3.18). Catalysed by GDP-D-mannose 3', 5'-epimerase: SD10_05100.
- D-Fructose => D-Fructose 6-phosphate. ATP + D-Fructose <=> ADP + D-Fructose 6-phosphate (R00760, EC 2.7.1.4). Catalysed by fructokinase: SD10_10190, SD10_17150.

Modules complete in this genome
- UDP-Glc biosynthesis, Glc => UDP-Glc (M00549)
- UDP-GlcA/GalA biosynthesis, UDP-Glc => UDP-GlcA => UDP-GalA (M00999)
- GDP-D-Rha4N biosynthesis, Fru-6P => GDP-D-Rha4N (M01006)
- UDP-Galf biosynthesis, UDP-Glc => UDP-Galf (M01004)
- GDP-Man biosynthesis, Fru-6P => GDP-Man (M01000)
